Pseudonocardia sp. HH130629-09
==============================

Carbohydrate-active enzymes of this genome, by CAZy family (locus or protein name [GenBank protein]).
Taxonomy ID: 1641402
Lineage: cellular organisms; Bacteria; Bacillati; Actinomycetota; Actinomycetes; Pseudonocardiales; Pseudonocardiaceae; Pseudonocardia; unclassified Pseudonocardia
Glycoside Hydrolases (GH) in 25 proteins; GlycosylTransferases (GT) in 46 proteins; Carbohydrate Esterases (CE) in 9 proteins; Carbohydrate-Binding Modules (CBM) in 5 proteins

GH3
  XF36_03810 [ALE82370.1]
GH13
  XF36_05580 (fragment) [ALE82684.1]
  XF36_19205 [ALE85004.1]
  XF36_15325 [ALE84344.1]
  XF36_19200 [ALE85003.1]
  XF36_05400 [ALE82651.1]
GH15
  XF36_21185 [ALE85356.1]
GH16
  XF36_24210 [ALE85861.1]
GH39
  XF36_09980 [ALE83435.1]
GH57
  XF36_19095 [ALE84985.1]
GH65
  XF36_10105 [ALE83455.1]
GH77
  XF36_22520 [ALE85578.1]
GH183
  XF36_12090 [ALE83796.1]
GH184
  XF36_26875 [ALE86314.1]
  XF36_28155 [ALE86535.1]
GHnc
  XF36_08285 [ALE83154.1]
  XF36_20910 [ALE85307.1]
  XF36_25795 [ALE86128.1]
  XF36_29275 [ALE86664.1]
  XF36_19755 [ALE85100.1]
GHnc+CBM50
  XF36_27895 [ALE86492.1]
GT1
  XF36_18120 [ALE84822.1]
  XF36_05080 [ALE82593.1]
  XF36_05035 [ALE82585.1]
  XF36_05430 [ALE82657.1]
  XF36_24725 [ALE85941.1]
GT2
  XF36_00130 [ALE81717.1]
  XF36_25000 [ALE85989.1]
  XF36_07750 [ALE83062.1]
  XF36_10140 [ALE83462.1]
  XF36_10605 [ALE83547.1]
  XF36_24845 [ALE85963.1]
  XF36_02080 [ALE82068.1]
  XF36_24925 [ALE85977.1]
  XF36_24935 [ALE85979.1]
  XF36_23650 [ALE85769.1]
  XF36_24760 [ALE85948.1]
  XF36_27425 [ALE86410.1]
  XF36_04655 [ALE82521.1]
  XF36_27430 [ALE86411.1]
GT4
  XF36_19230 [ALE85008.1]
  XF36_17930 [ALE84787.1]
  XF36_00630 [ALE81808.1]
  XF36_08040 [ALE83112.1]
  XF36_21420 [ALE85395.1]
  XF36_20280 [ALE85194.1]
  XF36_07795 [ALE83069.1]
  XF36_11805 [ALE83748.1]
  XF36_08175 [ALE83136.1]
  XF36_00290 [ALE81745.1]
  XF36_19100 [ALE84986.1]
  XF36_19220 [ALE85006.1]
GT20
  XF36_26455 [ALE86244.1]
GT28
  XF36_15700 [ALE84416.1]
GT35
  XF36_19195 [ALE85002.1]
GT39
  XF36_21210 [ALE85361.1]
GT51
  XF36_27530 [ALE86429.1]
  XF36_26445 [ALE86242.1]
  XF36_18105 [ALE84819.1]
  XF36_25170 [ALE86017.1]
GT53
  XF36_17615 [ALE84733.1]
  XF36_24940 [ALE85980.1]
  XF36_10950 [ALE83605.1]
  XF36_24930 [ALE85978.1]
GT87
  XF36_14330 [ALE84165.1]
GT119
  XF36_15705 [ALE84417.1]
  XF36_03185 [ALE82263.1]
CE1
  XF36_15110 [ALE84301.1]
CE3
  XF36_01800 [ALE82019.1]
CE9
  XF36_06955 [ALE82921.1]
CE14
  XF36_20650 [ALE85259.1]
  XF36_20365 [ALE85208.1]
  XF36_03470 [ALE82309.1]
CE15
  XF36_12860 [ALE83935.1]
  XF36_29215 [ALE86700.1]
CEnc
  XF36_26610 [ALE86266.1]
CBM48+GH13
  XF36_15335 [ALE84346.1]
  XF36_19235 [ALE85009.1]
  XF36_15320 [ALE84343.1]
  XF36_19180 [ALE84999.1]